NAD(+) biosynthesis in Flavobacterium aciduliphilum

Class: Cofactor biosynthesis. Proteins placed by automatic annotation (unreviewed entries).

Sub-pathway: quinolinate from L-kynurenine
Step 1 of 3: kynurenine 3-monooxygenase (EC 1.14.13.9). Genes: kmo (CLV55_102111, A0A328YKX0)
  L-kynurenine + NADPH + O2 + H(+) = 3-hydroxy-L-kynurenine + NADP(+) + H2O [RHEA:20545]
Step 2 of 3: kynureninase (EC 3.7.1.3). Genes: kynU (CLV55_102107, A0A328YVR7)
  3-hydroxy-L-kynurenine + H2O = 3-hydroxyanthranilate + L-alanine + H(+) [RHEA:25143]
  L-kynurenine + H2O = anthranilate + L-alanine + H(+) [RHEA:16813]
Step 3 of 3: 3-hydroxyanthranilate 3,4-dioxygenase (EC 1.13.11.6). Genes: nbaC (CLV55_10844, A0A328YL17)
  3-hydroxyanthranilate + O2 = (2Z,4Z)-2-amino-3-carboxymuconate 6-semialdehyde [RHEA:17953]

Sub-pathway: quinolinate from iminoaspartate
Step 1 of 1: quinolinate synthase (EC 2.5.1.72). Genes: nadA (CLV55_101520, A0A328YSQ3)
  iminosuccinate + dihydroxyacetone phosphate = quinolinate + phosphate + 2 H2O + H(+) [RHEA:25888]

Sub-pathway: nicotinate D-ribonucleotide from quinolinate
Step 1 of 1: nicotinate-nucleotide diphosphorylase (carboxylating) (EC 2.4.2.19). Genes: CLV55_101157 (A0A328YN25)
  nicotinate beta-D-ribonucleotide + CO2 + diphosphate = quinolinate + 5-phospho-alpha-D-ribose 1-diphosphate + 2 H(+) [RHEA:12733]

Sub-pathway: deamido-NAD(+) from nicotinate D-ribonucleotide
Step 1 of 1: nicotinate-nucleotide adenylyltransferase (EC 2.7.7.18). Genes: nadD (CLV55_10837, A0A328YCL9)
  nicotinate beta-D-ribonucleotide + ATP + H(+) = deamido-NAD(+) + diphosphate [RHEA:22860]

Sub-pathway: NAD(+) from deamido-NAD(+) (ammonia route)
Step 1 of 1: NAD(+) synthase (EC 6.3.1.5). Genes: CLV55_10720 (A0A328YFL5)
  deamido-NAD(+) + NH4(+) + ATP = AMP + diphosphate + NAD(+) + H(+) [RHEA:21188]
